Organism: Methyloversatilis RAC08, genome GCF_001713355.1 (Betaproteobacteria); 3 of 4 orthologous groups of one pathway present.

- FhaC, Two-partner (type Vb) secretion system  protein, HlyB/FhaC/ShlB/HecB family (COG2831): BSY238_RS03945 (WP_223300260.1, 539 aa), BSY238_RS12315 (WP_236952598.1, 483 aa), BSY238_RS13810 (WP_069039650.1, 541 aa), BSY238_RS15015 (WP_223300157.1, 552 aa)
- TamB, Autotransporter translocation and assembly protein TamB (COG2911): BSY238_RS13930 (WP_069039669.1, 1334 aa)
- Hia, Type Vc autotransporter adhesin, Ata/Hia family (COG5295): BSY238_RS18950 (WP_150123961.1, 683 aa)
Not found in this genome: EstA (COG5571)

Pathway or system: Type V secretion system.
